Organism: Caenorhabditis elegans
Copies in the complex: 2

Reactions catalysed
Estrone + Phosphoadenosine phosphosulfate => Estrone sulfate + Adenosine 3',5'-diphosphate

Enzyme or complex: Estrogen sulfotransferase (Suppressor of Stomatin mutant Uncoordination, ssu-1, UniProt Q9U2Z2)